Glycine biosynthesis in Intrasporangium chromatireducens Q5-1

Class: Amino-acid biosynthesis. Proteins placed by automatic annotation (unreviewed entries).

Sub-pathway: glycine from L-serine
Step 1 of 1: glycine hydroxymethyltransferase (EC 2.1.2.1). Genes: glyA (N864_10290, W9GIU1), glyA (N864_09785, W9GM94)
  (6R)-5,10-methylene-5,6,7,8-tetrahydrofolate + glycine + H2O = (6S)-5,6,7,8-tetrahydrofolate + L-serine [RHEA:15481]
